A KEGG organism pathway
Organism: Conchiformibius steedae (Prokaryotes > Bacteria > Betaproteobacteria > Conchiformibius)
Genes are placed on KEGG's reference pathway by orthology. The organism may not use every step.
Only part of this genome's gene assignments is listed here.

Genes:
* ffs (H3L98_09250): signal recognition particle 4.5S RNA [K01983]
* secA (H3L98_02630): preprotein translocase subunit SecA [K03070; EC 7.4.2.8]
* secB (H3L98_00985): protein-export chaperone SecB [K03071]
* secD (H3L98_08940): preprotein translocase subunit SecD [K03072]
* secE (H3L98_02005): preprotein translocase subunit SecE [K03073]
* secF (H3L98_08935): preprotein translocase subunit SecF [K03074]
* secG (H3L98_10025): preprotein translocase subunit SecG [K03075]
* secY (H3L98_01750): preprotein translocase subunit SecY [K03076]
* lepB (H3L98_05595): signal peptidase I [K03100; EC 3.4.21.89]
* H3L98_01595: lipoprotein signal peptidase [K03101; EC 3.4.23.36]
* ffh (H3L98_03370): signal recognition particle protein [K03106; EC 3.6.5.4]
* ftsY (H3L98_01690): signal recognition particle-docking protein FtsY [K03110]
* tatA (H3L98_00895): sec-independent protein translocase protein TatA [K03116]
* tatB (H3L98_00890): sec-independent protein translocase protein TatB [K03117]
* tatC (H3L98_00885): sec-independent protein translocase protein TatC [K03118]
* yajC (H3L98_08945): preprotein translocase subunit YajC [K03210]
* yidC (H3L98_10770): membrane protein insertase YidC [K03217]

This pathway is Protein export - Conchiformibius steedae.
KEGG pathway cste03060
Class: Genetic Information Processing > Folding, sorting and degradation
